Gut microbiome atlas model msp_1178: Lipoic acid metabolism
Organism: unclassified Muribaculaceae (metagenomic species pangenome msp_1178)
3 reactions.
The model file names no subsystems; reactions are grouped by the subsystem or pathway that their identifiers have in BiGG, VMH, KEGG or MetaCyc, so a group may be only a fragment of its pathway.

- ATP + H+ + Lipoate ⇌ PPi + Lipoyl-AMP in the cytosol. ATP:lipoate adenylyltransferase (EC 2.7.7.63), no gene assigned.
- Lipoyl-AMP + Apoprotein → AMP + H+ + Protein N6-(lipoyl)lysine in the cytosol. rxn07585 (EC 2.7.7.63), no gene assigned.
- 2 S-Adenosyl-L-methionine + 2 S + Protein N6-(octanoyl)lysine → 2 L-Methionine + 2 5'-Deoxyadenosine + Protein N6-(lipoyl)lysine in the cytosol. protein N6-(octanoyl)lysine:sulfur sulfurtransferase (EC 2.8.1.8), no gene assigned.